Riboflavin metabolism - Halalkalibacterium halodurans
KEGG pathway bha00740
Organism: Halalkalibacterium halodurans (Prokaryotes > Bacteria > Bacilli > Halalkalibacterium)
Projected from a reference pathway through KEGG orthologs, so not all of it need apply to this organism.
Class: Metabolism > Metabolism of cofactors and vitamins

## Riboflavin biosynthesis, plants and bacteria, GTP => riboflavin/FMN/FAD (module M00125, complete in this genome)
1. GTP => 2,5-Diamino-6-(5-phospho-D-ribosylamino)pyrimidin-4(3H)-one. GTP + 4 H2O <=> Formate + 2,5-Diamino-6-(5-phospho-D-ribosylamino)pyrimidin-4(3H)-one + 2 Orthophosphate (R00425, EC 3.5.4.25). Catalysed by 3,4-dihydroxy 2-butanone 4-phosphate synthase / GTP cyclohydrolase II: ribA (BH1556).
2. 2,5-Diamino-6-(5-phospho-D-ribosylamino)pyrimidin-4(3H)-one => 5-Amino-6-(5'-phosphoribosylamino)uracil. 2,5-Diamino-6-(5-phospho-D-ribosylamino)pyrimidin-4(3H)-one + H2O <=> 5-Amino-6-(5'-phosphoribosylamino)uracil + Ammonia (R03459, EC 3.5.4.26). Catalysed by diaminohydroxyphosphoribosylaminopyrimidine deaminase / 5-amino-6-(5-phosphoribosylamino)uracil reductase: ribG (BH1554).
3. 5-Amino-6-(5'-phosphoribosylamino)uracil => 5-Amino-6-(5'-phospho-D-ribitylamino)uracil. 5-Amino-6-(5'-phospho-D-ribitylamino)uracil + NADP+ <=> 5-Amino-6-(5'-phosphoribosylamino)uracil + NADPH + H+ (R03458, EC 1.1.1.193). Catalysed by diaminohydroxyphosphoribosylaminopyrimidine deaminase / 5-amino-6-(5-phosphoribosylamino)uracil reductase: ribG.
4. 5-Amino-6-(5'-phospho-D-ribitylamino)uracil => 5-Amino-6-(1-D-ribitylamino)uracil. 5-Amino-6-(5'-phospho-D-ribitylamino)uracil + H2O <=> 5-Amino-6-(1-D-ribitylamino)uracil + Orthophosphate (R07280, EC 3.1.3.104). Catalysed by 5-amino-6-(5-phospho-D-ribitylamino)uracil phosphatase: BH2906, BH0497.
5. New starting compound: D-Ribulose 5-phosphate => L-3,4-Dihydroxybutan-2-one 4-phosphate. D-Ribulose 5-phosphate <=> L-3,4-Dihydroxybutan-2-one 4-phosphate + Formate (R07281, EC 4.1.99.12). Catalysed by 3,4-dihydroxy 2-butanone 4-phosphate synthase / GTP cyclohydrolase II: ribA.
6. 5-Amino-6-(1-D-ribitylamino)uracil + L-3,4-Dihydroxybutan-2-one 4-phosphate => 6,7-Dimethyl-8-(D-ribityl)lumazine. 5-Amino-6-(1-D-ribitylamino)uracil + L-3,4-Dihydroxybutan-2-one 4-phosphate <=> 6,7-Dimethyl-8-(D-ribityl)lumazine + 2 H2O + Orthophosphate (R04457, EC 2.5.1.78). Catalysed by 6,7-dimethyl-8-ribityllumazine synthase: ribH (BH1557).
7. 6,7-Dimethyl-8-(D-ribityl)lumazine => Riboflavin. 2 6,7-Dimethyl-8-(D-ribityl)lumazine <=> Riboflavin + 5-Amino-6-(1-D-ribitylamino)uracil (R00066, EC 2.5.1.9). Catalysed by riboflavin synthase: ribB (BH1555).
8. Riboflavin => FMN. ATP + Riboflavin <=> ADP + FMN (R00549, EC 2.7.1.26). Catalysed by riboflavin kinase / FMN adenylyltransferase: ribC (BH2409).
9. FMN => FAD. ATP + FMN <=> Diphosphate + FAD (R00161, EC 2.7.7.2). Catalysed by riboflavin kinase / FMN adenylyltransferase: ribC.

## Further reactions
FMN => Reduced FMN. Reduced FMN + NAD+ <=> FMN + NADH + H+ (R05705, EC 1.5.1.39). Catalysed by FMN reductase [NAD(P)H]: BH2953.
Dimethylallyl phosphate + Reduced FMN => Prenylated FMNH2. Dimethylallyl phosphate + Reduced FMN <=> Prenylated FMNH2 + Orthophosphate (R11225, EC 2.5.1.129). Catalysed by flavin prenyltransferase: BH1651.
FMN => Reduced FMN. Reduced FMN + NADP+ <=> FMN + NADPH + H+ (R05706, EC 1.5.1.38, 1.5.1.39). Catalysed by FMN reductase: ssuE (BH3321); FMN reductase [NAD(P)H]: BH2953.
Dimethylallyl diphosphate => Dimethylallyl phosphate. Dimethylallyl diphosphate + H2O <=> Dimethylallyl phosphate + Orthophosphate (R12896, EC 3.6.1.-). Catalysed by ADP-ribose diphosphatase: BH1524, BH0812.
Prenol => Dimethylallyl phosphate. Prenol + ATP <=> Dimethylallyl phosphate + ADP (R12897, EC 2.7.1.-). Catalysed by hydroxyethylthiazole kinase: thiK (BH3349).

## Modules complete in this genome
Riboflavin biosynthesis, plants and bacteria, GTP => riboflavin/FMN/FAD (M00125)
